Organism: Chara braunii
Source: MapMan bin assignment (PLAZA 5.0)

Genes assigned to this bin (2):
- CBR_g8074
- CBR_g50916

MapMan bin: Protein translocation > peroxisome > importomer translocation system > receptor export system > Pex1-Pex6 subcomplex > component Pex1
Identifier: 23.4.1.5.1.1
Parent bin: Protein translocation > peroxisome > importomer translocation system > receptor export system > Pex1-Pex6 subcomplex
